# Ubiquinone and other terpenoid-quinone biosynthesis - Francisella tularensis subsp. novicida U112
KEGG pathway ftn00130
Organism: Francisella tularensis subsp. novicida U112 (Prokaryotes > Bacteria > other Gammaproteobacteria > Francisella)
Projected from a reference pathway through KEGG orthologs, so not all of it need apply to this organism.
Class: Metabolism > Metabolism of cofactors and vitamins

Ubiquinone (UQ), also called coenzyme Q, and plastoquinone (PQ) are electron carriers in oxidative phosphorylation and photosynthesis, respectively. The quinoid nucleus of ubiquinone is derived from the shikimate pathway; 4-hydroxybenzoate is directly formed from chorismate in bacteria, while it can be formed from either chorismate or tyrosine in yeast. The following biosynthesis of terpenoid moiety involves reactions of prenylation, decarboxylation, and three hydroxylations alternating with three methylations. The order of these reactions are somewhat different between bacteria and yeast. Phylloquinone (vitamin K1), menaquinone (vitamin K2), and tocopherol (vitamin E) are fat-soluble vitamins. Phylloquinone is a compound present in all photosynthetic plants serving as a cofactor for photosystem I-mediated electron transport. Menaquinone is an obligatory component of the electron-transfer pathway in bacteria.

Ubiquinone biosynthesis, prokaryotes, chorismate (+ polyprenyl-PP) => ubiquinol (module M00117, partly present):
(1) Chorismate <=> 4-Hydroxybenzoate. 4-Hydroxybenzoate + Pyruvate <=> Chorismate (R01302, EC 4.1.3.40). Catalysed by chorismate lyase: ubiC (FTN_0386).
(2) 4-Hydroxybenzoate + all-trans-Polyprenyl diphosphate => 4-Hydroxy-3-polyprenylbenzoate. all-trans-Polyprenyl diphosphate + 4-Hydroxybenzoate <=> 4-Hydroxy-3-polyprenylbenzoate + Diphosphate (R05000, EC 2.5.1.39). Catalysed by 4-hydroxybenzoate polyprenyltransferase: ubiA (FTN_0385).
(3) 4-Hydroxy-3-polyprenylbenzoate => 2-Polyprenylphenol. Reaction R04985. No gene is listed for this step.
(4) 2-Polyprenylphenol => 2-Polyprenyl-6-hydroxyphenol. 2-Polyprenylphenol + NADPH + H+ + Oxygen <=> 2-Polyprenyl-6-hydroxyphenol + NADP+ + H2O (R08768, EC 1.14.13.240). Catalysed by 2-polyprenylphenol 6-hydroxylase: ubiF (FTN_1236).
(5) 2-Polyprenyl-6-hydroxyphenol => 2-Polyprenyl-6-methoxyphenol. 2-Polyprenyl-6-hydroxyphenol + S-Adenosyl-L-methionine <=> 2-Polyprenyl-6-methoxyphenol + S-Adenosyl-L-homocysteine (R08769, EC 2.1.1.222). Catalysed by 2-polyprenyl-6-hydroxyphenyl methylase / 3-demethylubiquinone-9 3-methyltransferase: ubiG (FTN_0321).
(6) 2-Polyprenyl-6-methoxyphenol => 2-Methoxy-6-all-trans-polyprenyl-1,4-benzoquinol. 2-Polyprenyl-6-methoxyphenol + Oxygen <=> 2-Methoxy-6-all-trans-polyprenyl-1,4-benzoquinol + H2O (R12658, EC 1.14.13.-). Catalysed by 2-octaprenyl-6-methoxyphenol hydroxylase: ubiH (FTN_1237).
(7) 2-Methoxy-6-all-trans-polyprenyl-1,4-benzoquinol => 5-Methoxy-2-methyl-3-(all-trans-polyprenyl)benzene-1,4-diol. S-Adenosyl-L-methionine + 2-Methoxy-6-all-trans-polyprenyl-1,4-benzoquinol <=> S-Adenosyl-L-homocysteine + 5-Methoxy-2-methyl-3-(all-trans-polyprenyl)benzene-1,4-diol (R09737, EC 2.1.1.201). Catalysed by demethylmenaquinone methyltransferase / 2-methoxy-6-polyprenyl-1,4-benzoquinol methylase: ubiE (FTN_0461).
(8) 5-Methoxy-2-methyl-3-(all-trans-polyprenyl)benzene-1,4-diol => 3-Demethylubiquinol. 5-Methoxy-2-methyl-3-(all-trans-polyprenyl)benzene-1,4-diol + Reduced acceptor + Oxygen <=> 3-Demethylubiquinol + Acceptor + H2O (R12067, EC 1.14.99.60). Catalysed by 3-demethoxyubiquinol 3-hydroxylase: FTN_0978.
(9) 3-Demethylubiquinol => Ubiquinol. S-Adenosyl-L-methionine + 3-Demethylubiquinol <=> S-Adenosyl-L-homocysteine + Ubiquinol (R12657, EC 2.1.1.64). Catalysed by 2-polyprenyl-6-hydroxyphenyl methylase / 3-demethylubiquinone-9 3-methyltransferase: ubiG.

Further reactions:
Demethylmenaquinol => Menaquinol. Demethylmenaquinol + S-Adenosyl-L-methionine <=> Menaquinol + S-Adenosyl-L-homocysteine (R09736, EC 2.1.1.163). Catalysed by demethylmenaquinone methyltransferase / 2-methoxy-6-polyprenyl-1,4-benzoquinol methylase: ubiE.
6-Amino-6-deoxyfutalosine => Dehypoxanthine futalosine. 6-Amino-6-deoxyfutalosine + H2O <=> Dehypoxanthine futalosine + Adenine (R10668, EC 3.2.2.30). Catalysed by adenosylhomocysteine/aminodeoxyfutalosine nucleosidase: mtn (FTN_0493).
Phylloquinone => Phylloquinol. Phylloquinone + NADH + H+ <=> Phylloquinol + NAD+ (R03816, EC 1.6.5.2). Catalysed by NAD(P)H dehydrogenase (quinone): wrbA (FTN_0186), FTN_1280.
Links 2-Polyprenyl-3-methyl-6-methoxy-1,4-benzoquinone and 2-Polyprenyl-3-methyl-5-hydroxy-6-methoxy-1,4-benzoquinone. 2-Polyprenyl-3-methyl-6-methoxy-1,4-benzoquinone + Reduced acceptor + Oxygen <=> 2-Polyprenyl-3-methyl-5-hydroxy-6-methoxy-1,4-benzoquinone + Acceptor + H2O (R08775, EC 1.14.13.-). Catalysed by 3-demethoxyubiquinol 3-hydroxylase: FTN_0978.
Menaquinone => Menaquinol. Menaquinone + H+ + NADH <=> Menaquinol + NAD+ (R02964, EC 1.6.5.2). Catalysed by NAD(P)H dehydrogenase (quinone): wrbA, FTN_1280.
2-Polyprenyl-6-methoxyphenol + Oxygen <=> 2-Polyprenyl-6-methoxy-1,4-benzoquinone + H2O (R08773, EC 1.14.13.-). Catalysed by 2-octaprenyl-6-methoxyphenol hydroxylase: ubiH.
2-Polyprenyl-6-methoxy-1,4-benzoquinone + S-Adenosyl-L-methionine <=> 2-Polyprenyl-3-methyl-6-methoxy-1,4-benzoquinone + S-Adenosyl-L-homocysteine (R08774). Catalysed by demethylmenaquinone methyltransferase / 2-methoxy-6-polyprenyl-1,4-benzoquinol methylase: ubiE.
